MapMan bin: Coenzyme metabolism > iron-sulfur cluster assembly machinery > mitochondrial ISC system > transfer phase > chaperone (HSCA)
Species: Triticum aestivum
Database: MapMan bin assignment (PLAZA 5.0)
Identifier: 7.11.2.2.5
Parent bin: Coenzyme metabolism > iron-sulfur cluster assembly machinery > mitochondrial ISC system > transfer phase

Genes assigned to this bin (9):
- LOC100415839 (heat shock 70 kDa protein, mitochondrial)
- LOC123055396 (heat shock 70 kDa protein, mitochondrial)
- LOC123059761 (heat shock 70 kDa protein, mitochondrial)
- LOC123070845 (heat shock 70 kDa protein, mitochondrial)
- LOC123079238 (heat shock 70 kDa protein, mitochondrial)
- LOC123094079 (heat shock 70 kDa protein, mitochondrial)
- LOC123104190 (heat shock 70 kDa protein, mitochondrial)
- LOC123112439 (heat shock 70 kDa protein, mitochondrial)
- LOC123121950 (heat shock 70 kDa protein, mitochondrial)
